# Protein modification > targeting peptide maturation > plastid

Organism: Tarenaya hassleriana
Source: MapMan bin assignment (PLAZA 5.0)

Protein modification > targeting peptide maturation > plastid > plastidial protease (EGY) (2):
- THA.LOC104823143
- THA.LOC104823776

Protein modification > targeting peptide maturation > plastid > plastidial inner envelope protease (AraSP) (1):
- THA.LOC104826148

Protein modification > targeting peptide maturation > plastid > carboxy-terminal processing peptidase (CtpA) (3):
- THA.LOC104812839
- THA.LOC104819007
- THA.LOC104826103

Protein modification > targeting peptide maturation > plastid > plastidic signal peptidase (PLSP/TPP) (4):
THA.LOC104798781, THA.LOC104815189, THA.LOC104808769, THA.LOC104806962

Protein modification > targeting peptide maturation > plastid > stromal processing peptidase (SPP) (2):
- THA.LOC104813211
- THA.LOC104806863

Identifier: 18.11.3
Parent bin: Protein modification > targeting peptide maturation
Child terms with annotated genes: Protein modification > targeting peptide maturation > plastid > plastidial protease (EGY) (2); Protein modification > targeting peptide maturation > plastid > plastidial inner envelope protease (AraSP) (1); Protein modification > targeting peptide maturation > plastid > carboxy-terminal processing peptidase (CtpA) (3); Protein modification > targeting peptide maturation > plastid > plastidic signal peptidase (PLSP/TPP) (4); Protein modification > targeting peptide maturation > plastid > stromal processing peptidase (SPP) (2)
